A KEGG organism pathway
Organism: Clostridium tetani 12124569 (Prokaryotes > Bacteria > Clostridia > Clostridium)
Projected from a reference pathway through KEGG orthologs, so not all of it need apply to this organism.

Reaction sequence 1 (genes listed for only part of it)
1) Pyruvate + Thiamin diphosphate => 2-(alpha-Hydroxyethyl)thiamine diphosphate. Reaction R00014. No gene is listed for this step.
2) 2-(alpha-Hydroxyethyl)thiamine diphosphate + Enzyme N6-(lipoyl)lysine => [Dihydrolipoyllysine-residue acetyltransferase] S-acetyldihydrolipoyllysine + Thiamin diphosphate. Reaction R03270. No gene is listed for this step.
3) [Dihydrolipoyllysine-residue acetyltransferase] S-acetyldihydrolipoyllysine <=> Acetyl-CoA + Enzyme N6-(dihydrolipoyl)lysine. Reaction R02569. No gene is listed for this step.
* Alternative to steps 1-3: Pyruvate => Acetyl-CoA. Pyruvate + CoA + NAD+ <=> Acetyl-CoA + CO2 + NADH + H+ (R00209, EC 1.2.1.104). Catalysed by dihydrolipoyl dehydrogenase: BN906_02244. Alternatively: 2 Reduced ferredoxin + Acetyl-CoA + CO2 + 2 H+ <=> 2 Oxidized ferredoxin + Pyruvate + CoA (R01196, EC 1.2.7.1). Catalysed by pyruvate ferredoxin oxidoreductase alpha subunit: porA (BN906_02773); pyruvate ferredoxin oxidoreductase beta subunit: porB (BN906_02772); pyruvate ferredoxin oxidoreductase delta subunit: porD (BN906_02774); pyruvate ferredoxin oxidoreductase gamma subunit: porC (BN906_02775); pyruvate-ferredoxin/flavodoxin oxidoreductase: BN906_01235, BN906_01886. Alternatively: Pyruvate + CoA + Oxidized flavodoxin <=> Acetyl-CoA + CO2 + Reduced flavodoxin (R10866, EC 1.2.8.1). Catalysed by pyruvate-ferredoxin/flavodoxin oxidoreductase: BN906_01235, BN906_01886.
4) Enzyme N6-(dihydrolipoyl)lysine <=> Enzyme N6-(lipoyl)lysine. Enzyme N6-(dihydrolipoyl)lysine + NAD+ <=> Enzyme N6-(lipoyl)lysine + NADH + H+ (R07618, EC 1.8.1.4). Catalysed by dihydrolipoyl dehydrogenase: BN906_02244.

Reaction sequence 2
1) Acetyl-CoA <=> Acetyl phosphate. Acetyl-CoA + Orthophosphate <=> CoA + Acetyl phosphate (R00230, EC 2.3.1.8). Catalysed by phosphate acetyltransferase: eutD (BN906_01328); putative phosphotransacetylase: BN906_02357.
2) Acetyl phosphate <=> Acetate. ATP + Acetate <=> ADP + Acetyl phosphate (R00315, EC 2.7.2.1). Catalysed by acetate kinase: BN906_01329.

Further reactions
* Pyruvate <=> Phosphoenolpyruvate. ATP + Pyruvate + Orthophosphate <=> AMP + Phosphoenolpyruvate + Diphosphate (R00206, EC 2.7.9.1). Catalysed by pyruvate, orthophosphate dikinase: BN906_02209.
* Phosphoenolpyruvate => Pyruvate. ATP + Pyruvate <=> ADP + Phosphoenolpyruvate (R00200, EC 2.7.1.40). Catalysed by pyruvate kinase: BN906_02732.
* Acetyl-CoA => Acetoacetyl-CoA. 2 Acetyl-CoA <=> CoA + Acetoacetyl-CoA (R00238, EC 2.3.1.9). Catalysed by acetyl-CoA C-acetyltransferase: BN906_00325.
* (S)-Malate <=> Pyruvate. (S)-Malate + NAD+ <=> Pyruvate + CO2 + NADH + H+ (R00214, EC 1.1.1.38). Catalysed by malate dehydrogenase (oxaloacetate-decarboxylating): BN906_00378, BN906_02704.
* Pyruvate => Oxaloacetate. ATP + Pyruvate + HCO3- <=> ADP + Orthophosphate + Oxaloacetate (R00344, EC 6.4.1.1). Catalysed by pyruvate carboxylase: BN906_02422.
* Acetyl-CoA => Malonyl-CoA. ATP + Acetyl-CoA + HCO3- <=> ADP + Orthophosphate + Malonyl-CoA (R00742, EC 6.4.1.2). Catalysed by acetyl-CoA carboxylase, biotin carboxylase subunit: BN906_00116; acetyl-CoA carboxylase biotin carboxyl carrier protein: BN906_00114.
* Acetyl-CoA <=> Acetate. Acetyl-CoA + Propanoate <=> Acetate + Propanoyl-CoA (R00928, EC 2.8.3.1). Catalysed by propionate CoA-transferase: BN906_00507, BN906_00742.
* (R)-Lactate => Pyruvate. (R)-Lactate + 2 NAD+ + 2 Reduced ferredoxin <=> Pyruvate + 2 NADH + 2 Oxidized ferredoxin (R13049, EC 1.1.1.436). Catalysed by lactate dehydrogenase (NAD+,ferredoxin) subunit LctD: BN906_01038; lactate dehydrogenase (NAD+,ferredoxin) subunit LctC: BN906_01037; lactate dehydrogenase (NAD+,ferredoxin) subunit LctB: BN906_01036.
* Phosphoenolpyruvate => Pyruvate. Nucleoside triphosphate + Pyruvate <=> NDP + Phosphoenolpyruvate (R02320, EC 2.7.1.40). Catalysed by pyruvate kinase: BN906_02732.
* (S)-Malate <=> Fumarate. (S)-Malate <=> Fumarate + H2O (R01082, EC 4.2.1.2). Catalysed by fumarate hydratase subunit alpha: BN906_02813; fumarate hydratase subunit beta: BN906_02812.
* (S)-Lactate <=> Pyruvate. (S)-Lactate + NAD+ <=> Pyruvate + NADH + H+ (R00703, EC 1.1.1.27). Catalysed by L-lactate dehydrogenase: ldh (BN906_02192).
* (S)-Lactate => Pyruvate. (S)-Lactate + 2 NAD+ + 2 Reduced ferredoxin <=> Pyruvate + 2 NADH + 2 Oxidized ferredoxin (R13050, EC 1.1.1.436). Catalysed by lactate dehydrogenase (NAD+,ferredoxin) subunit LctD: BN906_01038; lactate dehydrogenase (NAD+,ferredoxin) subunit LctC: BN906_01037; lactate dehydrogenase (NAD+,ferredoxin) subunit LctB: BN906_01036.
* Acetaldehyde <=> Acetyl-CoA. Acetaldehyde + CoA + NAD+ <=> Acetyl-CoA + NADH + H+ (R00228, EC 1.2.1.10). Catalysed by acetaldehyde dehydrogenase (acetylating): BN906_01594, eutE (BN906_02360); acetaldehyde dehydrogenase / alcohol dehydrogenase: BN906_01473.
* Acetaldehyde <=> Acetate. Acetaldehyde + NAD+ + H2O <=> Acetate + NADH + H+ (R00710, EC 1.2.1.3). Catalysed by aldehyde dehydrogenase (NAD+): ywdH (BN906_02770).
* Ethanol <=> Acetaldehyde. Ethanol + NAD+ <=> Acetaldehyde + NADH + H+ (R00754, EC 1.1.1.1). Catalysed by acetaldehyde dehydrogenase / alcohol dehydrogenase: BN906_01473.
* (R)-S-Lactoylglutathione => (R)-Lactate. (R)-S-Lactoylglutathione + H2O <=> Glutathione + (R)-Lactate (R01736, EC 3.1.2.6). Catalysed by hydroxyacylglutathione hydrolase: BN906_02383.

Compounds on the reference map, across all species
Pyruvate; Acetyl-CoA; Acetate; Oxaloacetate; Succinate; Formate; Thiamin diphosphate; Phosphoenolpyruvate; Malonyl-CoA; Acetaldehyde; Fumarate; (S)-Malate; (S)-Lactate; Acetyl phosphate; (R)-Lactate; Acetoacetyl-CoA; (S)-Lactaldehyde; Ethanol; Methylglyoxal; (R)-Lactaldehyde; (R)-2-Hydroxybutane-1,2,4-tricarboxylate; (R)-2-Ethylmalate; alpha-Isopropylmalate; Acetylenedicarboxylate; (R)-S-Lactoylglutathione; 2-Hydroxyethylenedicarboxylate; 2-(alpha-Hydroxyethyl)thiamine diphosphate; Acetyl adenylate; 2-Propylmalate; Enzyme N6-(lipoyl)lysine; Enzyme N6-(dihydrolipoyl)lysine; [Dihydrolipoyllysine-residue acetyltransferase] S-acetyldihydrolipoyllysine

This pathway is Pyruvate metabolism - Clostridium tetani 12124569.
KEGG pathway ctet00620
Class: Metabolism > Carbohydrate metabolism

Modules complete in this genome
* Phosphate acetyltransferase-acetate kinase pathway, acetyl-CoA => acetate (M00579)
* Pyruvate oxidation, pyruvate => acetyl-CoA (M00307)

Related pathways
* Glycolysis / Gluconeogenesis; Citrate cycle (TCA cycle); Fatty acid biosynthesis; Alanine, aspartate and glutamate metabolism; Glycine, serine and threonine metabolism; Valine, leucine and isoleucine biosynthesis; Lysine biosynthesis; Glyoxylate and dicarboxylate metabolism; Propanoate metabolism; Butanoate metabolism; Nicotinate and nicotinamide metabolism
